Pentose phosphate pathway in Shewanella psychrophila

Class: Carbohydrate degradation. Proteins placed by automatic annotation (unreviewed entries).

Sub-pathway: D-ribose 5-phosphate from D-ribulose 5-phosphate (non-oxidative stage)
Step 1 of 1: ribose-5-phosphate isomerase (EC 5.3.1.6). Genes: rpiA (Sps_02620, A0A1S6HQJ9)
  aldehydo-D-ribose 5-phosphate = D-ribulose 5-phosphate [RHEA:14657]

Sub-pathway: D-glyceraldehyde 3-phosphate and beta-D-fructose 6-phosphate from D-ribose 5-phosphate and D-xylulose 5-phosphate (non-oxidative stage)
Step 2 of 3: transaldolase (EC 2.2.1.2). Genes: tal (Sps_02397, A0A1S6HPW6)
  D-sedoheptulose 7-phosphate + D-glyceraldehyde 3-phosphate = D-erythrose 4-phosphate + beta-D-fructose 6-phosphate [RHEA:17053]

Sub-pathway: D-ribulose 5-phosphate from D-glucose 6-phosphate (oxidative stage)
Step 1 of 3: glucose-6-phosphate dehydrogenase (NADP(+)) (EC 1.1.1.49); glucose-6-phosphate dehydrogenase [NAD(P)(+)] (EC 1.1.1.363). Genes: zwf (Sps_01122, A0A1S6HLD0)
  D-glucose 6-phosphate + NADP(+) = 6-phospho-D-glucono-1,5-lactone + NADPH + H(+) [RHEA:15841]
Step 2 of 3: 6-phosphogluconolactonase (EC 3.1.1.31). Genes: pgl (Sps_01121, A0A1S6HLB2)
  6-phospho-D-glucono-1,5-lactone + H2O = 6-phospho-D-gluconate + H(+) [RHEA:12556]
Step 3 of 3: phosphogluconate dehydrogenase (NADP(+)-dependent, decarboxylating) (EC 1.1.1.44). Genes: Sps_02076 (A0A1S6HNY2)
  6-phospho-D-gluconate + NADP(+) = D-ribulose 5-phosphate + CO2 + NADPH [RHEA:10116]
